Organism: Macleaya cordata. Proteins placed by automatic annotation (unreviewed entries).

Sub-pathway: phosphatidylethanolamine from CDP-diacylglycerol
Step 1 of 2: CDP-diacylglycerol--serine O-phosphatidyltransferase (EC 2.7.8.8). Genes: BVC80_9025g6 (A0A200QUT5)
  a CDP-1,2-diacyl-sn-glycerol + L-serine = a 1,2-diacyl-sn-glycero-3-phospho-L-serine + CMP + H(+) [RHEA:16913]
Step 2 of 2: phosphatidylserine decarboxylase (EC 4.1.1.65). Genes: PSD2 (BVC80_8721g10, A0A200Q8M0)
  a 1,2-diacyl-sn-glycero-3-phospho-L-serine + H(+) = a 1,2-diacyl-sn-glycero-3-phosphoethanolamine + CO2 [RHEA:20828]

Sub-pathway: phosphatidylethanolamine from ethanolamine
Step 2 of 3: ethanolamine-phosphate cytidylyltransferase (EC 2.7.7.14). Genes: BVC80_9045g45 (A0A200R386)
  phosphoethanolamine + CTP + H(+) = CDP-ethanolamine + diphosphate [RHEA:24592]

Not placed at a step:
Other members. Genes: BVC80_847g12 (A0A200Q109), BVC80_521g78 (A0A200R9B7)

Pathway: phosphatidylethanolamine biosynthesis (phospholipid metabolism) in Macleaya cordata.
